phosphopantothenate biosynthesis I in Schizocladia ischiensis
Subsystem of phaeogem Schizocladia ischiensis, a genome-scale metabolic model of Schizocladia ischiensis. It holds 4 reactions and 11 genes.

1. 5,10-Methylenetetrahydrofolate:3-methyl-2-oxobutanoate
   a 5,10-methylenetetrahydrofolate + 3-methyl-2-oxobutanoate + H2O <=> 2-dehydropantoate + a tetrahydrofolate  (cytosol)
   Genes: (S_ischiensis_contig23_6974_1) or (S_ischiensis_contig49_13950_1)

2. 2-dehydropantoate 2-reductase
   2-dehydropantoate + NADPH + H+ => NADP+ + (R)-pantoate  (cytosol)
   Genes: (S_ischiensis_contig32_10249_1) or (S_ischiensis_contig2_5270_1) or (S_ischiensis_contig8_19586_1) or (S_ischiensis_contig31_10061_1)

3. (R)-Pantoate:beta-alanine ligase (AMP-forming)
   (R)-pantoate + ATP + β-alanine => H+ + (R)-pantothenate + diphosphate + AMP  (cytosol)
   Genes: S_ischiensis_contig49_13950_1

4. ATP:pantothenate 4'-phosphotransferase
   (R)-pantothenate + ATP => H+ + (R)-4'-phosphopantothenate + ADP  (cytosol)
   Genes: (S_ischiensis_contig72_18595_1) or (S_ischiensis_contig40_12320_1) or (S_ischiensis_contig1_585_1) or (S_ischiensis_contig23_6979_1) or (S_ischiensis_contig1_475_1) or (S_ischiensis_contig40_12320_1 and S_ischiensis_contig1_585_1)

Genes: S_ischiensis_contig32_10249_1, S_ischiensis_contig2_5270_1, S_ischiensis_contig8_19586_1, S_ischiensis_contig31_10061_1, S_ischiensis_contig23_6974_1, S_ischiensis_contig49_13950_1, S_ischiensis_contig72_18595_1, S_ischiensis_contig40_12320_1, S_ischiensis_contig1_585_1, S_ischiensis_contig23_6979_1, S_ischiensis_contig1_475_1